Pathway: Valine, leucine and isoleucine degradation - Pseudomonas nunensis
KEGG pathway pnb00280
Organism: Pseudomonas nunensis (Prokaryotes > Bacteria > other Gammaproteobacteria > Pseudomonas)
Genes are placed on KEGG's reference pathway by orthology. The organism may not use every step.
Only part of this genome's gene assignments is listed here.
Class: Metabolism > Amino acid metabolism

Leucine degradation, leucine => acetoacetate + acetyl-CoA (module M00036, complete in this genome)
1) L-Leucine <=> 4-Methyl-2-oxopentanoate. L-Leucine + 2-Oxoglutarate <=> 4-Methyl-2-oxopentanoate + L-Glutamate (R01090, EC 2.6.1.42). Catalysed by branched-chain amino acid aminotransferase: NK667_14335.
2) 4-Methyl-2-oxopentanoate + Enzyme N6-(lipoyl)lysine => [Dihydrolipoyllysine-residue (2-methylpropanoyl)transferase] S-(3-methylbutanoyl)dihydrolipoyllysine. 4-Methyl-2-oxopentanoate + Thiamin diphosphate <=> 3-Methyl-1-hydroxybutyl-ThPP + CO2 (R07601, EC 1.2.4.4). Catalysed by 2-oxoisovalerate dehydrogenase E1 component subunit beta: NK667_14320. Then: 3-Methyl-1-hydroxybutyl-ThPP + Enzyme N6-(lipoyl)lysine <=> [Dihydrolipoyllysine-residue (2-methylpropanoyl)transferase] S-(3-methylbutanoyl)dihydrolipoyllysine + Thiamin diphosphate (R07602, EC 1.2.4.4). Catalysed by 2-oxoisovalerate dehydrogenase E1 component subunit beta: NK667_14320.
3) [Dihydrolipoyllysine-residue (2-methylpropanoyl)transferase] S-(3-methylbutanoyl)dihydrolipoyllysine => 3-Methylbutanoyl-CoA + Enzyme N6-(dihydrolipoyl)lysine. 3-Methylbutanoyl-CoA + Enzyme N6-(dihydrolipoyl)lysine <=> CoA + [Dihydrolipoyllysine-residue (2-methylpropanoyl)transferase] S-(3-methylbutanoyl)dihydrolipoyllysine (R04097, EC 2.3.1.168). Catalysed by 2-oxoisovalerate dehydrogenase E2 component (dihydrolipoyl transacylase): NK667_14325.
4) Enzyme N6-(dihydrolipoyl)lysine => Enzyme N6-(lipoyl)lysine. Enzyme N6-(dihydrolipoyl)lysine + NAD+ <=> Enzyme N6-(lipoyl)lysine + NADH + H+ (R07618, EC 1.8.1.4). Catalysed by dihydrolipoyl dehydrogenase: lpdA (NK667_14330), lpdA (NK667_18855), lpdA (NK667_27645).
5) From the product of step 3: 3-Methylbutanoyl-CoA => 3-Methylcrotonyl-CoA. 3-Methylbutanoyl-CoA + FAD <=> 3-Methylcrotonyl-CoA + FADH2 (R04095, EC 1.3.8.7). Catalysed by acyl-CoA dehydrogenase: NK667_06415.
6) 3-Methylcrotonyl-CoA => 3-Methylglutaconyl-CoA. ATP + 3-Methylcrotonyl-CoA + HCO3- <=> ADP + Orthophosphate + 3-Methylglutaconyl-CoA (R04138, EC 6.4.1.4). Catalysed by 3-methylcrotonyl-CoA carboxylase alpha subunit: NK667_06365.
7) 3-Methylglutaconyl-CoA <=> (S)-3-Hydroxy-3-methylglutaryl-CoA. (S)-3-Hydroxy-3-methylglutaryl-CoA <=> 3-Methylglutaconyl-CoA + H2O (R02085, EC 4.2.1.18). Catalysed by methylglutaconyl-CoA hydratase: NK667_06370.
8) (S)-3-Hydroxy-3-methylglutaryl-CoA => Acetoacetate. (S)-3-Hydroxy-3-methylglutaryl-CoA <=> Acetyl-CoA + Acetoacetate (R01360, EC 4.1.3.4). Catalysed by hydroxymethylglutaryl-CoA lyase: NK667_06400.

Further reactions
- (S)-Methylmalonyl-CoA <=> (R)-Methylmalonyl-CoA. (R)-Methylmalonyl-CoA <=> (S)-Methylmalonyl-CoA (R02765, EC 5.1.99.1). Catalysed by methylmalonyl-CoA/ethylmalonyl-CoA epimerase: NK667_15080.
- 3-Methyl-2-oxobutanoic acid + Thiamin diphosphate => 2-Methyl-1-hydroxypropyl-ThPP. 3-Methyl-2-oxobutanoic acid + Thiamin diphosphate <=> 2-Methyl-1-hydroxypropyl-ThPP + CO2 (R07599, EC 1.2.4.4). Catalysed by 2-oxoisovalerate dehydrogenase E1 component subunit beta: NK667_14320.
- 2-Methyl-1-hydroxypropyl-ThPP + Enzyme N6-(lipoyl)lysine <=> [Dihydrolipoyllysine-residue (2-methylpropanoyl)transferase] S-(2-methylpropanoyl)dihydrolipoyllysine + Thiamin diphosphate (R07600, EC 1.2.4.4). Catalysed by 2-oxoisovalerate dehydrogenase E1 component subunit beta: NK667_14320.
- (S)-3-Methyl-2-oxopentanoic acid + Thiamin diphosphate => 2-Methyl-1-hydroxybutyl-ThPP. (S)-3-Methyl-2-oxopentanoic acid + Thiamin diphosphate <=> 2-Methyl-1-hydroxybutyl-ThPP + CO2 (R07603, EC 1.2.4.4). Catalysed by 2-oxoisovalerate dehydrogenase E1 component subunit beta: NK667_14320.
- Enzyme N6-(lipoyl)lysine + 2-Methyl-1-hydroxybutyl-ThPP => [Dihydrolipoyllysine-residue (2-methylpropanoyl)transferase] S-(2-methylbutanoyl)dihydrolipoyllysine + Thiamin diphosphate. 2-Methyl-1-hydroxybutyl-ThPP + Enzyme N6-(lipoyl)lysine <=> [Dihydrolipoyllysine-residue (2-methylpropanoyl)transferase] S-(2-methylbutanoyl)dihydrolipoyllysine + Thiamin diphosphate (R07604, EC 1.2.4.4). Catalysed by 2-oxoisovalerate dehydrogenase E1 component subunit beta: NK667_14320.
- [Dihydrolipoyllysine-residue (2-methylpropanoyl)transferase] S-(2-methylbutanoyl)dihydrolipoyllysine => (S)-2-Methylbutanoyl-CoA + Enzyme N6-(dihydrolipoyl)lysine. (S)-2-Methylbutanoyl-CoA + Enzyme N6-(dihydrolipoyl)lysine <=> CoA + [Dihydrolipoyllysine-residue (2-methylpropanoyl)transferase] S-(2-methylbutanoyl)dihydrolipoyllysine (R03174, EC 2.3.1.168). Catalysed by 2-oxoisovalerate dehydrogenase E2 component (dihydrolipoyl transacylase): NK667_14325.
- (S)-2-Methylbutanoyl-CoA => 2-Methylbut-2-enoyl-CoA. (S)-2-Methylbutanoyl-CoA + Acceptor <=> 2-Methylbut-2-enoyl-CoA + Reduced acceptor (R03172, EC 1.3.8.1, 1.3.8.7). Catalysed by butyryl-CoA dehydrogenase: NK667_10430; acyl-CoA dehydrogenase: NK667_06415.
- 2-Methylbut-2-enoyl-CoA => (2S,3S)-3-Hydroxy-2-methylbutanoyl-CoA. (2S,3S)-3-Hydroxy-2-methylbutanoyl-CoA <=> 2-Methylbut-2-enoyl-CoA + H2O (R04204, EC 4.2.1.17). Catalysed by enoyl-CoA hydratase: NK667_10435; 3-hydroxyacyl-CoA dehydrogenase / enoyl-CoA hydratase / 3-hydroxybutyryl-CoA epimerase: NK667_18195; 3-hydroxyacyl-CoA dehydrogenase / enoyl-CoA hydratase / 3-hydroxybutyryl-CoA epimerase / enoyl-CoA isomerase: fadB (NK667_17565).
- (2S,3S)-3-Hydroxy-2-methylbutanoyl-CoA <=> 2-Methylacetoacetyl-CoA. (2S,3S)-3-Hydroxy-2-methylbutanoyl-CoA + NAD+ <=> 2-Methylacetoacetyl-CoA + NADH + H+ (R04203, EC 1.1.1.35). Catalysed by 3-hydroxyacyl-CoA dehydrogenase / enoyl-CoA hydratase / 3-hydroxybutyryl-CoA epimerase: NK667_18195; 3-hydroxyacyl-CoA dehydrogenase / enoyl-CoA hydratase / 3-hydroxybutyryl-CoA epimerase / enoyl-CoA isomerase: fadB.
- 2-Methylacetoacetyl-CoA => Propanoyl-CoA + Acetyl-CoA. Propanoyl-CoA + Acetyl-CoA <=> CoA + 2-Methylacetoacetyl-CoA (R00927, EC 2.3.1.16). Catalysed by acetyl-CoA acyltransferase: NK667_03860, fadA (NK667_17560).
- Acetyl-CoA <=> Acetoacetyl-CoA. 2 Acetyl-CoA <=> CoA + Acetoacetyl-CoA (R00238, EC 2.3.1.16, 2.3.1.9). Catalysed by acetyl-CoA C-acetyltransferase: NK667_07890, NK667_10420, NK667_11185, NK667_18200, NK667_23840; acetyl-CoA acyltransferase: NK667_03860, fadA.
- [Dihydrolipoyllysine-residue (2-methylpropanoyl)transferase] S-(2-methylpropanoyl)dihydrolipoyllysine => 2-Methylpropanoyl-CoA + Enzyme N6-(dihydrolipoyl)lysine. 2-Methylpropanoyl-CoA + Enzyme N6-(dihydrolipoyl)lysine <=> CoA + [Dihydrolipoyllysine-residue (2-methylpropanoyl)transferase] S-(2-methylpropanoyl)dihydrolipoyllysine (R02662, EC 2.3.1.168). Catalysed by 2-oxoisovalerate dehydrogenase E2 component (dihydrolipoyl transacylase): NK667_14325.
- 2-Methylpropanoyl-CoA => 2-Methylprop-2-enoyl-CoA. 2-Methylpropanoyl-CoA + Acceptor <=> 2-Methylprop-2-enoyl-CoA + Reduced acceptor (R02661, EC 1.3.8.1, 1.3.8.7). Catalysed by butyryl-CoA dehydrogenase: NK667_10430; acyl-CoA dehydrogenase: NK667_06415.
- 2-Methylprop-2-enoyl-CoA => (S)-3-Hydroxyisobutyryl-CoA. 2-Methylprop-2-enoyl-CoA + H2O <=> (S)-3-Hydroxyisobutyryl-CoA (R04224, EC 4.2.1.17). Catalysed by enoyl-CoA hydratase: NK667_10435; 3-hydroxyacyl-CoA dehydrogenase / enoyl-CoA hydratase / 3-hydroxybutyryl-CoA epimerase: NK667_18195; 3-hydroxyacyl-CoA dehydrogenase / enoyl-CoA hydratase / 3-hydroxybutyryl-CoA epimerase / enoyl-CoA isomerase: fadB.
- (S)-3-Hydroxyisobutyrate <=> (S)-Methylmalonate semialdehyde. (S)-3-Hydroxyisobutyrate + NAD+ <=> (S)-Methylmalonate semialdehyde + NADH + H+ (R05066, EC 1.1.1.31). Catalysed by 3-hydroxyisobutyrate dehydrogenase: mmsB (NK667_23605).
- (S)-Methylmalonate semialdehyde => Methylmalonate. (S)-Methylmalonate semialdehyde + NAD+ + H2O <=> Methylmalonate + NADH + H+ (R03869, EC 1.2.1.3). Catalysed by aldehyde dehydrogenase (NAD+): NK667_09900, NK667_11075.
- 3-Methylcrotonyl-CoA <=> 3-Hydroxyisovaleryl-CoA. 3-Hydroxyisovaleryl-CoA <=> 3-Methylcrotonyl-CoA + H2O (R04137, EC 4.2.1.17). Catalysed by enoyl-CoA hydratase: NK667_10435; 3-hydroxyacyl-CoA dehydrogenase / enoyl-CoA hydratase / 3-hydroxybutyryl-CoA epimerase: NK667_18195; 3-hydroxyacyl-CoA dehydrogenase / enoyl-CoA hydratase / 3-hydroxybutyryl-CoA epimerase / enoyl-CoA isomerase: fadB.
- Acetoacetate => Acetoacetyl-CoA. ATP + Acetoacetate + CoA <=> AMP + Diphosphate + Acetoacetyl-CoA (R01357, EC 6.2.1.16). Catalysed by acetoacetyl-CoA synthetase: NK667_12970.
- L-Valine <=> 3-Methyl-2-oxobutanoic acid. L-Valine + 2-Oxoglutarate <=> 3-Methyl-2-oxobutanoic acid + L-Glutamate (R01214, EC 2.6.1.42). Catalysed by branched-chain amino acid aminotransferase: NK667_14335.
- 2-Methyl-3-oxopropanoate => Propanoyl-CoA. 2-Methyl-3-oxopropanoate + CoA + NAD+ <=> Propanoyl-CoA + CO2 + NADH + H+ (R00922, EC 1.2.1.27). Catalysed by malonate-semialdehyde dehydrogenase (acetylating) / methylmalonate-semialdehyde dehydrogenase: NK667_08690, NK667_23610, NK667_23665.
- L-Isoleucine <=> (S)-3-Methyl-2-oxopentanoic acid. L-Isoleucine + 2-Oxoglutarate <=> (S)-3-Methyl-2-oxopentanoic acid + L-Glutamate (R02199, EC 2.6.1.42). Catalysed by branched-chain amino acid aminotransferase: NK667_14335.
- L-3-Aminoisobutanoate <=> (S)-Methylmalonate semialdehyde. L-Alanine + (S)-Methylmalonate semialdehyde <=> Pyruvate + L-3-Aminoisobutanoate (R04187, EC 2.6.1.18). Catalysed by beta-alanine--pyruvate transaminase: NK667_23670.
- L-3-Aminoisobutanoate <=> (S)-Methylmalonate semialdehyde. L-3-Aminoisobutanoate + 2-Oxoglutarate <=> (S)-Methylmalonate semialdehyde + L-Glutamate (R04188, EC 2.6.1.22). Catalysed by 4-aminobutyrate aminotransferase / (S)-3-amino-2-methylpropionate transaminase / 5-aminovalerate transaminase: NK667_01515, gabT (NK667_09970).

Modules complete in this genome
- Leucine degradation, leucine => acetoacetate + acetyl-CoA (M00036)
